Pathway: Steroid degradation - Litchfieldia suaedae
KEGG pathway csua00984
Organism: Litchfieldia suaedae (Prokaryotes > Bacteria > Bacilli > Litchfieldia)
Genes are placed on KEGG's reference pathway by orthology. The organism may not use every step.
Class: Metabolism > Xenobiotics biodegradation and metabolism

Reactions:
  3-[(3aS,4S,5R,7aS)-5-Hydroxy-7a-methyl-1-oxooctahydro-1H-inden-4-yl]-3-oxopropanoyl-CoA => Acetyl-CoA + (3aS,4S,5R,7aS)-5-Hydroxy-7a-methyl-1-oxooctahydro-1H-indene-4-carboxyl-CoA. 3-[(3aS,4S,5R,7aS)-5-Hydroxy-7a-methyl-1-oxooctahydro-1H-inden-4-yl]-3-oxopropanoyl-CoA + CoA <=> (3aS,4S,5R,7aS)-5-Hydroxy-7a-methyl-1-oxooctahydro-1H-indene-4-carboxyl-CoA + Acetyl-CoA (R13479, EC 2.3.1.16). Catalysed by acetyl-CoA acyltransferase: IM538_04455, IM538_20420.
  9-Carboxy-6-methyl-3,7-dioxononanoyl-CoA => Acetyl-CoA + 7-Carboxy-4-methyl-5-oxoheptanoyl-CoA. 9-Carboxy-6-methyl-3,7-dioxononanoyl-CoA + CoA <=> 7-Carboxy-4-methyl-5-oxoheptanoyl-CoA + Acetyl-CoA (R13483, EC 2.3.1.16). Catalysed by acetyl-CoA acyltransferase: IM538_04455, IM538_20420.
  3,24-Dioxocholest-4-en-26-oyl-CoA => Propanoyl-CoA + 3-Oxochol-4-en-24-oyl-CoA. 3,24-Dioxocholest-4-en-26-oyl-CoA + CoA <=> 3-Oxochol-4-en-24-oyl-CoA + Propanoyl-CoA (R13467, EC 2.3.1.16). Catalysed by acetyl-CoA acyltransferase: IM538_04455, IM538_20420.
  3,22-Dioxochol-4-en-24-oyl-CoA => Acetyl-CoA + 3-Oxopregnene-20-carboxyl-CoA. 3,22-Dioxochol-4-en-24-oyl-CoA + CoA <=> 3-Oxopregnene-20-carboxyl-CoA + Acetyl-CoA (R13471, EC 2.3.1.16). Catalysed by acetyl-CoA acyltransferase: IM538_04455, IM538_20420.
